A KEGG organism pathway
Organism: Bradymonas sediminis (Prokaryotes > Bacteria > Deltaproteobacteria > Bradymonas)
The steps and any description are KEGG's general ones. This genome's genes are matched to them by orthology.
Only part of this genome's gene assignments is listed here.

[Reaction sequence 1 (genes listed for only part of it)]
1. L-Leucine <=> 4-Methyl-2-oxopentanoate. L-Leucine + 2-Oxoglutarate <=> 4-Methyl-2-oxopentanoate + L-Glutamate (R01090, EC 2.6.1.42). Catalysed by branched-chain amino acid aminotransferase: DN745_09745.
2. 4-Methyl-2-oxopentanoate + Enzyme N6-(lipoyl)lysine => [Dihydrolipoyllysine-residue (2-methylpropanoyl)transferase] S-(3-methylbutanoyl)dihydrolipoyllysine. 4-Methyl-2-oxopentanoate + Thiamin diphosphate <=> 3-Methyl-1-hydroxybutyl-ThPP + CO2 (R07601, EC 1.2.4.4). Catalysed by 2-oxoisovalerate dehydrogenase E1 component: DN745_06885. Then: 3-Methyl-1-hydroxybutyl-ThPP + Enzyme N6-(lipoyl)lysine <=> [Dihydrolipoyllysine-residue (2-methylpropanoyl)transferase] S-(3-methylbutanoyl)dihydrolipoyllysine + Thiamin diphosphate (R07602, EC 1.2.4.4). Catalysed by 2-oxoisovalerate dehydrogenase E1 component: DN745_06885.
3. [Dihydrolipoyllysine-residue (2-methylpropanoyl)transferase] S-(3-methylbutanoyl)dihydrolipoyllysine => 3-Methylbutanoyl-CoA + Enzyme N6-(dihydrolipoyl)lysine. Reaction R04097.
4. Enzyme N6-(dihydrolipoyl)lysine => Enzyme N6-(lipoyl)lysine. Enzyme N6-(dihydrolipoyl)lysine + NAD+ <=> Enzyme N6-(lipoyl)lysine + NADH + H+ (R07618, EC 1.8.1.4). Catalysed by dihydrolipoyl dehydrogenase: DN745_02610, lpdA (DN745_14805), lpdA (DN745_16365).
5. From the product of step 3: 3-Methylbutanoyl-CoA => 3-Methylcrotonyl-CoA. 3-Methylbutanoyl-CoA + FAD <=> 3-Methylcrotonyl-CoA + FADH2 (R04095, EC 1.3.8.4, 1.3.8.7). Catalysed by acyl-CoA dehydrogenase: DN745_17350; isovaleryl-CoA dehydrogenase: DN745_15810.
6. 3-Methylcrotonyl-CoA => 3-Methylglutaconyl-CoA. Reaction R04138.
7. 3-Methylglutaconyl-CoA <=> (S)-3-Hydroxy-3-methylglutaryl-CoA. Reaction R02085.
8. (S)-3-Hydroxy-3-methylglutaryl-CoA => Acetoacetate. (S)-3-Hydroxy-3-methylglutaryl-CoA <=> Acetyl-CoA + Acetoacetate (R01360, EC 4.1.3.4). Catalysed by hydroxymethylglutaryl-CoA lyase: DN745_19035.

[Reaction sequence 2]
1. Propanoyl-CoA => (S)-Methylmalonyl-CoA. ATP + Propanoyl-CoA + HCO3- <=> ADP + Orthophosphate + (S)-Methylmalonyl-CoA (R01859, EC 6.4.1.3). Catalysed by propionyl-CoA carboxylase beta subunit: DN745_06930; acetyl-CoA/propionyl-CoA carboxylase carboxyl transferase subunit: DN745_09200.
2. (S)-Methylmalonyl-CoA <=> (R)-Methylmalonyl-CoA. (R)-Methylmalonyl-CoA <=> (S)-Methylmalonyl-CoA (R02765, EC 5.1.99.1). Catalysed by methylmalonyl-CoA/ethylmalonyl-CoA epimerase: mce (DN745_12850).
3. (R)-Methylmalonyl-CoA <=> Succinyl-CoA (R00833, EC 5.4.99.2). Catalysed by methylmalonyl-CoA mutase, N-terminal domain: DN745_00275; methylmalonyl-CoA mutase, C-terminal domain: DN745_03745.

[Further reactions]
- L-Leucine <=> 4-Methyl-2-oxopentanoate. L-Leucine + H2O + NAD+ <=> 4-Methyl-2-oxopentanoate + Ammonia + NADH + H+ (R01088, EC 1.4.1.9). Catalysed by leucine dehydrogenase: DN745_06820.
- 3-Methyl-2-oxobutanoic acid + Thiamin diphosphate => 2-Methyl-1-hydroxypropyl-ThPP. 3-Methyl-2-oxobutanoic acid + Thiamin diphosphate <=> 2-Methyl-1-hydroxypropyl-ThPP + CO2 (R07599, EC 1.2.4.4). Catalysed by 2-oxoisovalerate dehydrogenase E1 component: DN745_06885.
- 2-Methyl-1-hydroxypropyl-ThPP + Enzyme N6-(lipoyl)lysine <=> [Dihydrolipoyllysine-residue (2-methylpropanoyl)transferase] S-(2-methylpropanoyl)dihydrolipoyllysine + Thiamin diphosphate (R07600, EC 1.2.4.4). Catalysed by 2-oxoisovalerate dehydrogenase E1 component: DN745_06885.
- (S)-3-Methyl-2-oxopentanoic acid + Thiamin diphosphate => 2-Methyl-1-hydroxybutyl-ThPP. (S)-3-Methyl-2-oxopentanoic acid + Thiamin diphosphate <=> 2-Methyl-1-hydroxybutyl-ThPP + CO2 (R07603, EC 1.2.4.4). Catalysed by 2-oxoisovalerate dehydrogenase E1 component: DN745_06885.
- Enzyme N6-(lipoyl)lysine + 2-Methyl-1-hydroxybutyl-ThPP => [Dihydrolipoyllysine-residue (2-methylpropanoyl)transferase] S-(2-methylbutanoyl)dihydrolipoyllysine + Thiamin diphosphate. 2-Methyl-1-hydroxybutyl-ThPP + Enzyme N6-(lipoyl)lysine <=> [Dihydrolipoyllysine-residue (2-methylpropanoyl)transferase] S-(2-methylbutanoyl)dihydrolipoyllysine + Thiamin diphosphate (R07604, EC 1.2.4.4). Catalysed by 2-oxoisovalerate dehydrogenase E1 component: DN745_06885.
- (S)-2-Methylbutanoyl-CoA => 2-Methylbut-2-enoyl-CoA. (S)-2-Methylbutanoyl-CoA + Acceptor <=> 2-Methylbut-2-enoyl-CoA + Reduced acceptor (R03172, EC 1.3.8.7). Catalysed by acyl-CoA dehydrogenase: DN745_17350.
- 2-Methylbut-2-enoyl-CoA => (2S,3S)-3-Hydroxy-2-methylbutanoyl-CoA. (2S,3S)-3-Hydroxy-2-methylbutanoyl-CoA <=> 2-Methylbut-2-enoyl-CoA + H2O (R04204, EC 4.2.1.17). Catalysed by 3-hydroxyacyl-CoA dehydrogenase / enoyl-CoA hydratase / 3-hydroxybutyryl-CoA epimerase: fadJ (DN745_00535).
- (2S,3S)-3-Hydroxy-2-methylbutanoyl-CoA <=> 2-Methylacetoacetyl-CoA. (2S,3S)-3-Hydroxy-2-methylbutanoyl-CoA + NAD+ <=> 2-Methylacetoacetyl-CoA + NADH + H+ (R04203, EC 1.1.1.35). Catalysed by 3-hydroxyacyl-CoA dehydrogenase / enoyl-CoA hydratase / 3-hydroxybutyryl-CoA epimerase: fadJ.
- 2-Methylacetoacetyl-CoA => Propanoyl-CoA + Acetyl-CoA. Propanoyl-CoA + Acetyl-CoA <=> CoA + 2-Methylacetoacetyl-CoA (R00927, EC 2.3.1.16). Catalysed by acetyl-CoA acyltransferase: DN745_00530, DN745_13880.
- Acetyl-CoA <=> Acetoacetyl-CoA. 2 Acetyl-CoA <=> CoA + Acetoacetyl-CoA (R00238, EC 2.3.1.16, 2.3.1.9). Catalysed by acetyl-CoA C-acetyltransferase: DN745_11560; acetyl-CoA acyltransferase: DN745_00530, DN745_13880.
- 2-Methylpropanoyl-CoA => 2-Methylprop-2-enoyl-CoA. 2-Methylpropanoyl-CoA + Acceptor <=> 2-Methylprop-2-enoyl-CoA + Reduced acceptor (R02661, EC 1.3.8.7). Catalysed by acyl-CoA dehydrogenase: DN745_17350.
- 2-Methylprop-2-enoyl-CoA => (S)-3-Hydroxyisobutyryl-CoA. 2-Methylprop-2-enoyl-CoA + H2O <=> (S)-3-Hydroxyisobutyryl-CoA (R04224, EC 4.2.1.17). Catalysed by 3-hydroxyacyl-CoA dehydrogenase / enoyl-CoA hydratase / 3-hydroxybutyryl-CoA epimerase: fadJ.
- (S)-Methylmalonate semialdehyde => Methylmalonate. (S)-Methylmalonate semialdehyde + NAD+ + H2O <=> Methylmalonate + NADH + H+ (R03869, EC 1.2.1.3). Catalysed by aldehyde dehydrogenase (NAD+): DN745_18930.
- 3-Methylcrotonyl-CoA <=> 3-Hydroxyisovaleryl-CoA. 3-Hydroxyisovaleryl-CoA <=> 3-Methylcrotonyl-CoA + H2O (R04137, EC 4.2.1.17). Catalysed by 3-hydroxyacyl-CoA dehydrogenase / enoyl-CoA hydratase / 3-hydroxybutyryl-CoA epimerase: fadJ.
- Acetoacetate <=> Acetoacetyl-CoA. Succinyl-CoA + Acetoacetate <=> Succinate + Acetoacetyl-CoA (R00410, EC 2.8.3.5). Catalysed by 3-oxoacid CoA-transferase subunit A: DN745_03145; 3-oxoacid CoA-transferase subunit B: DN745_03140.
- L-Valine <=> 3-Methyl-2-oxobutanoic acid. L-Valine + 2-Oxoglutarate <=> 3-Methyl-2-oxobutanoic acid + L-Glutamate (R01214, EC 2.6.1.42). Catalysed by branched-chain amino acid aminotransferase: DN745_09745.
- L-Valine <=> 3-Methyl-2-oxobutanoic acid. L-Valine + H2O + NAD+ <=> 3-Methyl-2-oxobutanoic acid + Ammonia + NADH + H+ (R01434, EC 1.4.1.9). Catalysed by leucine dehydrogenase: DN745_06820.
- L-Isoleucine <=> (S)-3-Methyl-2-oxopentanoic acid. L-Isoleucine + 2-Oxoglutarate <=> (S)-3-Methyl-2-oxopentanoic acid + L-Glutamate (R02199, EC 2.6.1.42). Catalysed by branched-chain amino acid aminotransferase: DN745_09745.
- L-3-Aminoisobutanoate <=> (S)-Methylmalonate semialdehyde. L-3-Aminoisobutanoate + 2-Oxoglutarate <=> (S)-Methylmalonate semialdehyde + L-Glutamate (R04188, EC 2.6.1.22). Catalysed by 4-aminobutyrate aminotransferase / (S)-3-amino-2-methylpropionate transaminase / 5-aminovalerate transaminase: DN745_14675.

This pathway is Valine, leucine and isoleucine degradation - Bradymonas sediminis.
KEGG pathway bsed00280
Class: Metabolism > Amino acid metabolism
